Glycerophospholipid metabolism in Euzebya pacifica

Class: Membrane lipid metabolism. Proteins placed by automatic annotation (unreviewed entries).

Member: glycerol-3-phosphate dehydrogenase [NAD(P)(+)] (EC 1.1.1.94); glycerol-3-phosphate dehydrogenase (NAD(+)) (EC 1.1.1.8). Genes: gpsA (DVS28_a1315, A0A346XUW7), gpsA (DVS28_a3471, A0A346Y0Z9)
  sn-glycerol 3-phosphate + NAD(+) = dihydroxyacetone phosphate + NADH + H(+) [RHEA:11092]
  sn-glycerol 3-phosphate + NADP(+) = dihydroxyacetone phosphate + NADPH + H(+) [RHEA:11096]
